Organism: Medicago truncatula
Source: PlantRegMap
Method: promoter scan with the factor's binding motif, no further support

Genes with the motif in their promoter (516):
Medtr3g114310, Medtr8g028165, Medtr4g108880, Medtr2g009810, Medtr3g118200, Medtr8g069230, Medtr5g089600, Medtr4g113590, Medtr8g106800, Medtr1g103500, Medtr8g060940, Medtr6g055090, Medtr4g072850, Medtr7g117170, Medtr2g460940, Medtr7g080435, Medtr5g085350, Medtr1g107320, Medtr1g094165, Medtr4g072855, Medtr3g056410, Medtr2g461200, Medtr4g052530, Medtr4g036620, Medtr0062s0170,
Medtr3g078780, Medtr6g009080, Medtr6g025750, Medtr5g088435, Medtr3g415620, Medtr7g086610, Medtr5g084755, Medtr0173s0010, Medtr8g023790, Medtr2g047855, Medtr8g098635, Medtr8g076378, Medtr1g055030, Medtr4g123583, Medtr4g024780, Medtr3g117640, Medtr8g099725, Medtr1g052620, Medtr8g014520, Medtr5g063620, Medtr2g065510, Medtr5g063340, Medtr6g088740, Medtr4g085910, Medtr6g071985,
Medtr4g097670, Medtr4g081460, Medtr6g082770, Medtr5g083040, Medtr5g066750, Medtr3g020330, Medtr4g017590, Medtr3g113210, Medtr7g031843, Medtr1g068880, Medtr1g073360, Medtr3g466380, Medtr8g005030, Medtr7g033910, Medtr6g036640, Medtr1g086585, Medtr7g055800, Medtr2g090165, Medtr5g019940, Medtr1g034450, Medtr1g009840, Medtr4g072250, Medtr6g037520, Medtr5g017500, Medtr8g040050,
Medtr3g012320, Medtr2g049945, Medtr0106s0030, Medtr4g064730, Medtr4g039945, Medtr4g010720, Medtr7g118120, Medtr0376s0040, Medtr2g085155, Medtr6g007760, Medtr4g118780, Medtr3g040680, Medtr2g056060, Medtr1g055195, Medtr3g046590, Medtr0376s0030, Medtr8g080940, Medtr3g449390, Medtr7g115240, Medtr7g407050, Medtr4g049340, Medtr4g029020, Medtr4g021490, Medtr4g024890, Medtr1g069765,
Medtr8g028435, Medtr4g024550, Medtr4g108330, Medtr1g016170, Medtr8g027415, Medtr6g471310, Medtr5g044765, Medtr4g021470, Medtr8g090310, Medtr4g088745, Medtr2g054220, Medtr8g069470, Medtr3g436230, Medtr4g037690, Medtr5g007220, Medtr1g010210, Medtr4g115820, Medtr5g040420, Medtr8g076360, Medtr0174s0050, Medtr5g088210, Medtr8g101390, Medtr3g048150, Medtr2g075490, Medtr2g029790,
Medtr2g061910, Medtr7g092000, Medtr8g096920, Medtr1g069925, Medtr2g006150, Medtr4g093840, Medtr2g022980, Medtr6g072590, Medtr4g029270, Medtr2g071870, Medtr5g013980, Medtr3g078140, Medtr8g077150, Medtr8g087460, Medtr8g087740, Medtr7g024940, Medtr6g082260, Medtr2g009720, Medtr4g035830, Medtr4g124770, Medtr2g017805, Medtr2g056190, Medtr3g096070, Medtr2g041540, Medtr3g056360,
Medtr1g048460, Medtr3g095680, Medtr2g438210, Medtr3g046540, Medtr3g048140, Medtr1g067020, Medtr3g023680, Medtr4g015540, Medtr2g026960, Medtr8g487730, Medtr2g016180, Medtr4g097700, Medtr7g061690, Medtr4g046737, Medtr4g122750, Medtr3g086790, Medtr4g072230, Medtr1g085150, Medtr2g087980, Medtr4g051290, Medtr1g036320, Medtr5g069990, Medtr2g075760, Medtr2g025540, Medtr3g046580,
Medtr3g055575, Medtr6g092630, Medtr3g069170, Medtr6g088565, Medtr7g114890, Medtr3g080700, Medtr8g099535, Medtr0102s0050, Medtr1g112990, Medtr6g071980, Medtr1g087015, Medtr2g036290, Medtr0053s0040, Medtr5g098860, Medtr5g009100, Medtr2g007770, Medtr6g061120, Medtr8g054240, Medtr5g044140, Medtr5g063580, Medtr7g115610, Medtr8g023445, Medtr0034s0120, Medtr7g071780, Medtr2g034750,
Medtr3g099660, Medtr5g017495, Medtr4g065380, Medtr1g055035, Medtr1g009830, Medtr1g029730, Medtr3g072020, Medtr0027s0100, Medtr3g110180, Medtr4g025470, Medtr4g007160, Medtr7g066230, Medtr6g016870, Medtr8g009670, Medtr4g095430, Medtr5g022710, Medtr2g071850, Medtr3g056625, Medtr1254s0010, Medtr8g027750, Medtr4g114540, Medtr2g071940, Medtr4g025700, Medtr2g015260, Medtr6g036920,
Medtr5g085190, Medtr1g094910, Medtr4g036615, Medtr2g016270, Medtr6g074810, Medtr8g098940, Medtr2g086650, Medtr1g084940, Medtr1g092900, Medtr2g008050, Medtr5g024100, Medtr0062s0130, Medtr1g019910, Medtr2g071930, Medtr1643s0010, Medtr4g108150, Medtr8g041370, Medtr6g015765, Medtr2g063150, Medtr5g089700, Medtr3g086450, Medtr4g130917, Medtr0113s0040, Medtr1g102900, Medtr2g093800,
Medtr1g039090, Medtr3g467350, Medtr6g016990, Medtr5g094830, Medtr5g008210, Medtr7g012080, Medtr4g105540, Medtr8g070050, Medtr7g104905, Medtr6g075400, Medtr3g015600, Medtr4g099140, Medtr6g052193, Medtr1g054950, Medtr1g021895, Medtr6g012330, Medtr1g032440, Medtr2g018650, Medtr0008s0340, Medtr7g114250, Medtr4g014430, Medtr5g025850, Medtr3g452690, Medtr5g055680, Medtr4g060900,
Medtr3g077550, Medtr4g100640, Medtr3g046515, Medtr6g037060, Medtr2g022750, Medtr6g445530, Medtr0071s0070, Medtr3g435550, Medtr6g079590, Medtr4g021500, Medtr1g074930, Medtr7g014435, Medtr2g089825, Medtr8g060460, Medtr2g075085, Medtr1g008250, Medtr4g078850, Medtr2g040840, Medtr5g089280, Medtr2g032590, Medtr2g019150, Medtr7g013560, Medtr8g015280, Medtr0152s0050, Medtr2g086010,
Medtr7g068250, Medtr6g037000, Medtr8g469790, Medtr4g083040, Medtr4g105550, Medtr8g013810, Medtr6g047600, Medtr2g026600, Medtr3g069150, Medtr2g039460, Medtr2g023320, Medtr7g031550, Medtr3g464110, Medtr8g009080, Medtr2g031490, Medtr8g005430, Medtr7g105320, Medtr1g085530, Medtr8g076380, Medtr4g125510, Medtr6g038590, Medtr0062s0110, Medtr7g017610, Medtr7g106820, Medtr4g081300,
Medtr3g464190, Medtr0136s0020, Medtr1g048950, Medtr8g006795, Medtr3g082920, Medtr7g059225, Medtr8g073980, Medtr4g095420, Medtr8g069785, Medtr1g023820, Medtr5g053330, Medtr2g461260, Medtr4g104260, Medtr6g074820, Medtr7g407060, Medtr6g033660, Medtr2g010520, Medtr0144s0030, Medtr5g038870, Medtr7g078880, Medtr5g035250, Medtr2g088360, Medtr6g086735, Medtr1g090320, Medtr7g079240,
Medtr1g041915, Medtr6g022420, Medtr8g061960, Medtr4g065740, Medtr7g094230, Medtr1g028350, Medtr1g092920, Medtr3g055510, Medtr5g062650, Medtr4g029050, Medtr7g116965, Medtr3g104130, Medtr2g098650, Medtr6g039850, Medtr0051s0100, Medtr1g061730, Medtr4g075345, Medtr8g006580, Medtr8g041640, Medtr4g094622, Medtr7g103300, Medtr5g430520, Medtr8g016390, Medtr5g016480, Medtr3g104240,
Medtr2g050060, Medtr8g020745, Medtr1g113855, Medtr0152s0030, Medtr1g008350, Medtr5g088725, Medtr4g064907, Medtr7g084500, Medtr3g463540, Medtr6g015570, Medtr2g075890, Medtr5g076990, Medtr7g101750, Medtr1g021070, Medtr6g088790, Medtr5g025900, Medtr1g086790, Medtr5g091490, Medtr4g005900, Medtr2g103830, Medtr5g012850, Medtr1g081820, Medtr5g057460, Medtr3g028460, Medtr5g095720,
Medtr8g014970, Medtr6g033705, Medtr4g059285, Medtr4g072880, Medtr0421s0020, Medtr1g079120, Medtr7g062150, Medtr5g096593, Medtr1g009240, Medtr4g109210, Medtr4g083420, Medtr3g117140, Medtr5g026077, Medtr6g083020, Medtr7g046285, Medtr4g028490, Medtr7g080610, Medtr6g090535, Medtr1g111550, Medtr4g116300, Medtr0419s0010, Medtr3g464130, Medtr8g052160, Medtr3g113090, Medtr6g060340,
Medtr3g104170, Medtr3g076570, Medtr6g036980, Medtr5g021060, Medtr7g092660, Medtr1g013170, Medtr8g009660, Medtr6g088280, Medtr4g013385, Medtr7g018840, Medtr3g077540, Medtr2g093040, Medtr1g032900, Medtr2g060870, Medtr5g086770, Medtr3g490845, Medtr3g068120, Medtr7g081645, Medtr4g120280, Medtr4g083360, Medtr3g460760, Medtr7g010870, Medtr4g072270, Medtr5g021150, Medtr0032s0100,
Medtr2g089600, Medtr4g024265, Medtr0320s0040, Medtr1g112630, Medtr3g109370, Medtr6g073790, Medtr1g024840, Medtr7g084665, Medtr2080s0010, Medtr3g051420, Medtr3g110700, Medtr8g021030, Medtr3g065220, Medtr3g104210, Medtr4g081675, Medtr1g089280, Medtr3g082250, Medtr3g047890, Medtr6g012320, Medtr1g009610, Medtr2g072090, Medtr8g059660, Medtr1g069680, Medtr6g086640, Medtr3g046530,
Medtr5g041095, Medtr5g054100, Medtr3g050610, Medtr8g006605, Medtr5g010420, Medtr5g054910, Medtr3g006050, Medtr5g022790, Medtr7g088330, Medtr4g008990, Medtr2g014650, Medtr8g465150, Medtr1480s0010, Medtr5g095790, Medtr7g081725, Medtr4g051615, Medtr1g098360, Medtr5g097950, Medtr2g041620, Medtr2g073080, Medtr0419s0040, Medtr3g045020, Medtr2g086150, Medtr1g069665, Medtr2g099185,
Medtr2g086910, Medtr2g045320, Medtr6g004010, Medtr3g055570, Medtr3g049080, Medtr6g465830, Medtr7g090807, Medtr5g027745, Medtr6g037050, Medtr3g050560, Medtr1g102210, Medtr4g025430, Medtr7g027115, Medtr6g088745, Medtr4g109220, Medtr1g052030

Regulon: Medtr5g014890 targets
